Organism: Paenacidovorax monticola. Proteins placed by automatic annotation (unreviewed entries).

Sub-pathway: (S)-dihydroorotate from bicarbonate
Step 2 of 3: aspartate carbamoyltransferase (EC 2.1.3.2). Genes: pyrB (H9L24_11575, A0A7H0HB76)
  carbamoyl phosphate + L-aspartate = N-carbamoyl-L-aspartate + phosphate + H(+) [RHEA:20013]
Step 3 of 3: dihydroorotase (EC 3.5.2.3). Genes: pyrC (H9L24_12355, A0A7H0HBJ5)
  (S)-dihydroorotate + H2O = N-carbamoyl-L-aspartate + H(+) [RHEA:24296]

Sub-pathway: orotate from (S)-dihydroorotate (quinone route)
Step 1 of 1: dihydroorotate dehydrogenase (quinone) (EC 1.3.5.2). Genes: pyrD (H9L24_05185, A0A7H0HIB1)
  (S)-dihydroorotate + a quinone = orotate + a quinol [RHEA:30187]

Sub-pathway: UMP from orotate
Step 1 of 2: orotate phosphoribosyltransferase (EC 2.4.2.10). Genes: pyrE (H9L24_14140, A0A7H0HCE5)
  orotidine 5'-phosphate + diphosphate = orotate + 5-phospho-alpha-D-ribose 1-diphosphate [RHEA:10380]
Step 2 of 2: orotidine-5'-phosphate decarboxylase (EC 4.1.1.23). Genes: pyrF (H9L24_16460, A0A7H0HDF6)
  orotidine 5'-phosphate + H(+) = UMP + CO2 [RHEA:11596]

Pathway: UMP biosynthesis via de novo pathway (pyrimidine metabolism) in Paenacidovorax monticola.
